Pathway: RNA degradation - Prevotella sp. oral taxon 299
KEGG pathway pro03018
Organism: Prevotella sp. oral taxon 299 (Prokaryotes > Bacteria > Bacteroidota > Prevotella)
Derived from the reference map by orthology, which does not show that the pathway is active here.
Class: Genetic Information Processing > Folding, sorting and degradation

The correct processing, quality control and turnover of cellular RNA molecules are critical to many aspects in the expression of genetic information. In eukaryotes, two major pathways of mRNA decay exist and both pathways are initiated by poly(A) shortening of the mRNA. In the 5' to 3' pathway, this is followed by decapping which then permits the 5' to 3' exonucleolytic degradation of transcripts. In the 3' to 5' pathway, the exosome, a large multisubunit complex, plays a key role. The exosome exists in archaeal cells, too. In bacteria, endoribonuclease E, a key enzyme involved in RNA decay and processing, organizes a protein complex called degradosome. RNase E or R interacts with the phosphate-dependent exoribonuclease polynucleotide phosphorylase, DEAD-box helicases, and additional factors in the RNA-degrading complex.

Genes:
  HMPREF0669_00833: enolase [K01689; EC 4.2.1.11]
  HMPREF0669_01391: polyribonucleotide nucleotidyltransferase [K00962; EC 2.7.7.8]
  HMPREF0669_00858: ribonuclease R [K12573; EC 3.1.13.1]
  HMPREF0669_00804: hypothetical protein [K05592; EC 5.6.2.7]
  HMPREF0669_00530: hypothetical protein [K05592; EC 5.6.2.7]
  HMPREF0669_00341: RecQ family ATP-dependent DNA helicase [K03654; EC 5.6.2.4]
  HMPREF0669_01252: ATP-dependent DNA helicase RecQ [K03654; EC 5.6.2.4]
  HMPREF0669_00486: transcription termination factor Rho [K03628]
  HMPREF0669_01912: 2',3'-cyclic-nucleotide 2'-phosphodiesterase [K18682; EC 3.1.-.-]
  HMPREF0669_00277: 6-phosphofructokinase 1 [K00850; EC 2.7.1.11]
  HMPREF0669_01886: chaperone dnaK [K04043]
  HMPREF0669_00338: chaperonin [K04077; EC 5.6.1.7]
  HMPREF0669_00038: hypothetical protein [K00970; EC 2.7.7.19]
